A KEGG organism pathway
Organism: Pyrgilauda ruficollis (rufous-necked snowfinch) (Eukaryotes > Animals > Birds > Passeriformes)
Genes are placed on KEGG's reference pathway by orthology. The organism may not use every step.

[Reactions]
Phosphatidylcholine => Linoleate. Phosphatidylcholine + H2O <=> 1-Acyl-sn-glycero-3-phosphocholine + Linoleate (R07064, EC 3.1.1.4). Catalysed by secretory phospholipase A2: PLA2G10 (121350678), 121351392, 121351398, 121351592, PLA2G12B (121353885), PLA2G12A (121360346), PROCA1 (121361724), PLA2G3 (121364883), PLA2G1B (121365044); phospholipase B1, membrane-associated: PLB1 (121358683); cytosolic phospholipase A2: PLA2G4F (121349395), 121349471, 121349479, 121349480, 121349482, 121349505, 121349541, 121349542, 121349543, PLA2G4A (121360116); calcium-independent phospholipase A2: PLA2G6 (121361131).
Linoleate => 9(10)-EpOME. Linoleate + Oxygen + NADPH + H+ <=> 9(10)-EpOME + NADP+ + H2O (R07055, EC 1.14.14.1). Catalysed by cytochrome P450 family 2 subfamily C: 121354193, 121357631; cytochrome P450 family 2 subfamily J: 121362071, 121362072; cytochrome P450 family 3 subfamily A: 121350797, 121350802.
Linoleate => 12(13)-EpOME. Linoleate + Oxygen + NADPH + H+ <=> 12(13)-EpOME + NADP+ + H2O (R07056, EC 1.14.14.1). Catalysed by cytochrome P450 family 2 subfamily C: 121354193, 121357631; cytochrome P450 family 2 subfamily J: 121362071, 121362072; cytochrome P450 family 3 subfamily A: 121350797, 121350802.

[Compounds on the reference map, across all species]
Phosphatidylcholine; Arachidonate; Linoleate; Dihomo-gamma-linolenate; Rumenic acid; (9Z,11E)-(13S)-13-Hydroperoxyoctadeca-9,11-dienoic acid; (6Z,9Z,12Z)-Octadecatrienoic acid; Crepenynate; (9Z,12Z)-(11S)-11-Hydroperoxyoctadeca-9,12-dienoic acid; (7S,8S)-DiHODE; 13(S)-HODE; 13-OxoODE; 9-OxoODE; 9(S)-HODE; 9(10)-EpOME; 12(13)-EpOME; 9(S)-HPODE; 9,10-DHOME; 12,13-DHOME; 8(R)-HPODE; 12,13-Epoxy-9-hydroxy-10-octadecenoate; 9,12,13-TriHOME; 9,10-Epoxy-13-hydroxy-11-octadecenoate; 9,10,13-TriHOME; 9,10-12,13-Diepoxyoctadecanoate; 9,10-Dihydroxy-12,13-epoxyoctadecanoate; (8E,10R,12Z)-10-Hydroperoxy-8,12-octadecadienoate; 5S,8R-DiHODE; (9Z,11E)-12-[(1E)-Hex-1-en-1-yloxy]dodeca-9,11-dienoic acid

This pathway is Linoleic acid metabolism - Pyrgilauda ruficollis (rufous-necked snowfinch).
KEGG pathway pruf00591
Class: Metabolism > Lipid metabolism

[Related pathways]
Arachidonic acid metabolism
